Regulon: Lj4g3v0934560 targets
Species: Lotus japonicus
Database: PlantRegMap
Method: promoter motif matches that lie in conserved elements or pass the FunTFBS conservation filter

Targets with a functional binding site (FunTFBS) (64):
Lj0g3v0046729, Lj0g3v0049609, Lj0g3v0096259, Lj0g3v0096849, Lj0g3v0099329, Lj0g3v0158809, Lj0g3v0158819, Lj0g3v0182119, Lj0g3v0185969, Lj0g3v0185979, Lj0g3v0220289, Lj0g3v0241299, Lj0g3v0243789, Lj0g3v0252559, Lj0g3v0252569, Lj0g3v0270659, Lj0g3v0288489, Lj0g3v0305269, Lj0g3v0324839, Lj0g3v0352049, Lj1g3v0489000, Lj1g3v0489020, Lj1g3v1878490, Lj1g3v2268450, Lj1g3v2372290,
Lj1g3v2377980, Lj1g3v3443820, Lj1g3v3542700, Lj1g3v3641850, Lj1g3v3975460, Lj1g3v4482330, Lj1g3v4483910, Lj1g3v4483940, Lj1g3v4495360, Lj1g3v4579410, Lj1g3v4763580, Lj2g3v0435510, Lj2g3v1468400, Lj2g3v2538590, Lj2g3v2843740, Lj2g3v3319090, Lj3g3v0040860, Lj3g3v1061370, Lj3g3v2809620, Lj3g3v3375760, Lj3g3v3465510, Lj3g3v3527430, Lj4g3v0880240, Lj4g3v1151760, Lj4g3v1327430,
Lj4g3v2016180, Lj4g3v2296130, Lj5g3v1003310, Lj5g3v1135090, Lj5g3v2027210, Lj5g3v2110830, Lj6g3v0468520, Lj6g3v0551670, Lj6g3v0815560, Lj6g3v1093440, Lj6g3v1211760, Lj6g3v1491430, Lj6g3v2275010, Lj6g3v2275020

Targets with a motif in a conserved element (508):
Lj0g3v0003559, Lj0g3v0003579, Lj0g3v0003589, Lj0g3v0003599, Lj0g3v0003619, Lj0g3v0003629, Lj0g3v0003699, Lj0g3v0010789, Lj0g3v0011729, Lj0g3v0013879, Lj0g3v0025559, Lj0g3v0025579, Lj0g3v0025589, Lj0g3v0025619, Lj0g3v0025629, Lj0g3v0025639, Lj0g3v0025699, Lj0g3v0025849, Lj0g3v0026199, Lj0g3v0026219, Lj0g3v0026229, Lj0g3v0026659, Lj0g3v0027139, Lj0g3v0027149, Lj0g3v0027159,
Lj0g3v0027169, Lj0g3v0027179, Lj0g3v0027509, Lj0g3v0027519, Lj0g3v0027539, Lj0g3v0027549, Lj0g3v0027879, Lj0g3v0027889, Lj0g3v0034479, Lj0g3v0035019, Lj0g3v0047069, Lj0g3v0047999, Lj0g3v0049109, Lj0g3v0056779, Lj0g3v0060079, Lj0g3v0062149, Lj0g3v0070719, Lj0g3v0079239, Lj0g3v0082729, Lj0g3v0083779, Lj0g3v0085079, Lj0g3v0102219, Lj0g3v0107249, Lj0g3v0112069, Lj0g3v0114109,
Lj0g3v0117979, Lj0g3v0117989, Lj0g3v0140379, Lj0g3v0140849, Lj0g3v0142839, Lj0g3v0144659, Lj0g3v0148399, Lj0g3v0149629, Lj0g3v0150339, Lj0g3v0154849, Lj0g3v0158299, Lj0g3v0158309, Lj0g3v0159519, Lj0g3v0164159, Lj0g3v0165889, Lj0g3v0166669, Lj0g3v0166689, Lj0g3v0175819, Lj0g3v0182389, Lj0g3v0186669, Lj0g3v0189859, Lj0g3v0191139, Lj0g3v0195859, Lj0g3v0198619, Lj0g3v0199849,
Lj0g3v0204389, Lj0g3v0212309, Lj0g3v0214579, Lj0g3v0214689, Lj0g3v0217229, Lj0g3v0217419, Lj0g3v0223069, Lj0g3v0223079, Lj0g3v0227039, Lj0g3v0227049, Lj0g3v0247339, Lj0g3v0253319, Lj0g3v0253329, Lj0g3v0253339, Lj0g3v0257439, Lj0g3v0258009, Lj0g3v0260179, Lj0g3v0269169, Lj0g3v0269599, Lj0g3v0270089, Lj0g3v0270799, Lj0g3v0274529, Lj0g3v0278009, Lj0g3v0282109, Lj0g3v0282449,
Lj0g3v0284239, Lj0g3v0288919, Lj0g3v0289369, Lj0g3v0289479, Lj0g3v0289579, Lj0g3v0289789, Lj0g3v0289799, Lj0g3v0290099, Lj0g3v0290659, Lj0g3v0291439, Lj0g3v0291649, Lj0g3v0291679, Lj0g3v0291689, Lj0g3v0292659, Lj0g3v0292849, Lj0g3v0295759, Lj0g3v0295949, Lj0g3v0298439, Lj0g3v0298479, Lj0g3v0298709, Lj0g3v0298849, Lj0g3v0299069, Lj0g3v0299809, Lj0g3v0301019, Lj0g3v0301389,
Lj0g3v0301449, Lj0g3v0301539, Lj0g3v0302259, Lj0g3v0302579, Lj0g3v0302589, Lj0g3v0303049, Lj0g3v0303089, Lj0g3v0303619, Lj0g3v0303629, Lj0g3v0305209, Lj0g3v0305249, Lj0g3v0305289, Lj0g3v0306459, Lj0g3v0306799, Lj0g3v0307149, Lj0g3v0307269, Lj0g3v0307869, Lj0g3v0308099, Lj0g3v0308209, Lj0g3v0308289, Lj0g3v0309879, Lj0g3v0309999, Lj0g3v0311029, Lj0g3v0311899, Lj0g3v0312379,
Lj0g3v0312789, Lj0g3v0312929, Lj0g3v0316169, Lj0g3v0316389, Lj0g3v0316949, Lj0g3v0317129, Lj0g3v0317249, Lj0g3v0317309, Lj0g3v0317919, Lj0g3v0318449, Lj0g3v0318479, Lj0g3v0318519, Lj0g3v0318529, Lj0g3v0318709, Lj0g3v0318889, Lj0g3v0319079, Lj0g3v0319259, Lj0g3v0319359, Lj0g3v0319849, Lj0g3v0320329, Lj0g3v0321319, Lj0g3v0321919, Lj0g3v0322139, Lj0g3v0322559, Lj0g3v0322689,
Lj0g3v0323009, Lj0g3v0323339, Lj0g3v0324469, Lj0g3v0324699, Lj0g3v0324719, Lj0g3v0324799, Lj0g3v0324809, Lj0g3v0325009, Lj0g3v0325219, Lj0g3v0325229, Lj0g3v0325349, Lj0g3v0325379, Lj0g3v0325459, Lj0g3v0327639, Lj0g3v0327679, Lj0g3v0327829, Lj0g3v0327849, Lj0g3v0329409, Lj0g3v0329429, Lj0g3v0329879, Lj0g3v0331199, Lj0g3v0331679, Lj0g3v0332769, Lj0g3v0332779, Lj0g3v0332789,
Lj0g3v0332809, Lj0g3v0332819, Lj0g3v0332829, Lj0g3v0332889, Lj0g3v0333369, Lj0g3v0333929, Lj0g3v0334189, Lj0g3v0334199, Lj0g3v0335099, Lj0g3v0335969, Lj0g3v0336259, Lj0g3v0336729, Lj0g3v0337769, Lj0g3v0337989, Lj0g3v0338649, Lj0g3v0338749, Lj0g3v0339199, Lj0g3v0339389, Lj0g3v0339659, Lj0g3v0339969, Lj0g3v0340459, Lj0g3v0340609, Lj0g3v0340729, Lj0g3v0341429, Lj0g3v0342469,
Lj0g3v0342649, Lj0g3v0342969, Lj0g3v0343199, Lj0g3v0343459, Lj0g3v0344069, Lj0g3v0344169, Lj0g3v0344789, Lj0g3v0346129, Lj0g3v0346879, Lj0g3v0346939, Lj0g3v0347639, Lj0g3v0347819, Lj0g3v0347999, Lj0g3v0348009, Lj0g3v0348099, Lj0g3v0348459, Lj0g3v0349669, Lj0g3v0349969, Lj0g3v0350989, Lj0g3v0351549, Lj0g3v0352519, Lj0g3v0352529, Lj0g3v0352549, Lj0g3v0352559, Lj0g3v0352589,
Lj0g3v0353569, Lj0g3v0354099, Lj0g3v0355569, Lj0g3v0355579, Lj0g3v0355819, Lj0g3v0355859, Lj0g3v0356449, Lj0g3v0357519, Lj0g3v0357789, Lj0g3v0358069, Lj0g3v0358099, Lj0g3v0358189, Lj0g3v0358599, Lj0g3v0358769, Lj0g3v0359769, Lj0g3v0360149, Lj0g3v0360159, Lj0g3v0360179, Lj0g3v0360189, Lj0g3v0361009, Lj0g3v0361019, Lj0g3v0361969, Lj0g3v0361999, Lj0g3v0362089, Lj0g3v0362099,
Lj0g3v0362219, Lj0g3v0362439, Lj0g3v0362599, Lj0g3v0362719, Lj0g3v0362759, Lj0g3v0363259, Lj0g3v0363769, Lj0g3v0364079, Lj0g3v0364259, Lj1g3v0116660, Lj1g3v0175780, Lj1g3v0293690, Lj1g3v0318150, Lj1g3v0410130, Lj1g3v0410140, Lj1g3v0695030, Lj1g3v0695040, Lj1g3v0749150, Lj1g3v0998710, Lj1g3v1147540, Lj1g3v1147550, Lj1g3v1316900, Lj1g3v1387030, Lj1g3v1731270, Lj1g3v1788080,
Lj1g3v1809950, Lj1g3v1809960, Lj1g3v1810070, Lj1g3v1965120, Lj1g3v2063260, Lj1g3v2280630, Lj1g3v2295140, Lj1g3v2295160, Lj1g3v2418700, Lj1g3v2512570, Lj1g3v2534820, Lj1g3v2636120, Lj1g3v2808100, Lj1g3v2811580, Lj1g3v2964780, Lj1g3v3022290, Lj1g3v3022320, Lj1g3v3023740, Lj1g3v3024170, Lj1g3v3076180, Lj1g3v3102660, Lj1g3v3330040, Lj1g3v3343880, Lj1g3v3465980, Lj1g3v3476140,
Lj1g3v3477190, Lj1g3v3580630, Lj1g3v4058630, Lj1g3v4129300, Lj1g3v4139590, Lj1g3v4316380, Lj1g3v4434240, Lj1g3v4483640, Lj1g3v4483950, Lj1g3v4575250, Lj1g3v4575260, Lj1g3v4578560, Lj1g3v4694290, Lj1g3v4717470, Lj1g3v4764690, Lj1g3v4765110, Lj1g3v4765120, Lj1g3v4849490, Lj1g3v4863070, Lj1g3v4864280, Lj1g3v4864310, Lj1g3v4865380, Lj1g3v4955230, Lj1g3v4955240, Lj1g3v5010660,
Lj1g3v5020840, Lj1g3v5062670, Lj2g3v0345060, Lj2g3v0719120, Lj2g3v0907500, Lj2g3v1069360, Lj2g3v1252520, Lj2g3v1337460, Lj2g3v1374500, Lj2g3v1415080, Lj2g3v1425540, Lj2g3v1495070, Lj2g3v1613140, Lj2g3v1647790, Lj2g3v1659470, Lj2g3v1691070, Lj2g3v1728900, Lj2g3v1728910, Lj2g3v1757060, Lj2g3v1902120, Lj2g3v1982940, Lj2g3v1984710, Lj2g3v2002260, Lj2g3v2002700, Lj2g3v2017420,
Lj2g3v2087840, Lj2g3v2088380, Lj2g3v2124190, Lj2g3v2291670, Lj2g3v2560090, Lj2g3v2612000, Lj2g3v2647220, Lj2g3v2748830, Lj2g3v2877220, Lj2g3v2971700, Lj2g3v3413440, Lj3g3v0002140, Lj3g3v0370460, Lj3g3v0420610, Lj3g3v0421680, Lj3g3v0459900, Lj3g3v0460910, Lj3g3v0662790, Lj3g3v0719960, Lj3g3v0966470, Lj3g3v1010900, Lj3g3v1015510, Lj3g3v1113600, Lj3g3v1296980, Lj3g3v1680410,
Lj3g3v2039900, Lj3g3v2098130, Lj3g3v2172710, Lj3g3v2212500.2, Lj3g3v2315220, Lj3g3v2320500, Lj3g3v2341000, Lj3g3v2364190, Lj3g3v2476580, Lj3g3v2517630, Lj3g3v2664380, Lj3g3v2769480, Lj3g3v2838420, Lj3g3v2849050, Lj3g3v2987120, Lj3g3v2995640, Lj3g3v3313890, Lj3g3v3376150, Lj3g3v3376160, Lj3g3v3527420, Lj3g3v3690030, Lj4g3v0423110, Lj4g3v0424250, Lj4g3v0435290, Lj4g3v0445610,
Lj4g3v0450340, Lj4g3v0486190, Lj4g3v0486250, Lj4g3v0586760, Lj4g3v0685320, Lj4g3v0770770, Lj4g3v0880280, Lj4g3v0911410, Lj4g3v0913490, Lj4g3v0938840, Lj4g3v1273940, Lj4g3v1289550, Lj4g3v1512520, Lj4g3v1534900, Lj4g3v1659950, Lj4g3v1769430, Lj4g3v1969860, Lj4g3v2019310, Lj4g3v2140200, Lj4g3v2141360, Lj4g3v2172980, Lj4g3v2214800, Lj4g3v2263880, Lj4g3v2267370, Lj4g3v2267380,
Lj4g3v2298220, Lj4g3v2310330, Lj4g3v2351040, Lj4g3v2523910, Lj4g3v2526060, Lj4g3v2691890, Lj4g3v2800420, Lj4g3v2858510, Lj4g3v3004130, Lj4g3v3014490, Lj4g3v3081750, Lj4g3v3099540, Lj4g3v3111700, Lj4g3v3115030, Lj5g3v0065660, Lj5g3v0122170, Lj5g3v0175610, Lj5g3v0471400, Lj5g3v0526340, Lj5g3v0641400, Lj5g3v0659760, Lj5g3v0724730, Lj5g3v1014710, Lj5g3v1014910, Lj5g3v1118430,
Lj5g3v1602290, Lj5g3v1602320, Lj5g3v1815210, Lj5g3v1866730, Lj5g3v1950920, Lj5g3v1950930, Lj5g3v1988690, Lj5g3v2013830, Lj5g3v2029660, Lj5g3v2046070, Lj5g3v2056280, Lj5g3v2113490, Lj5g3v2237570, Lj5g3v2258540, Lj5g3v2258550, Lj5g3v2258560, Lj6g3v0390140, Lj6g3v0635240, Lj6g3v0647470, Lj6g3v0693440, Lj6g3v1055550, Lj6g3v1093300, Lj6g3v1317300, Lj6g3v1692430, Lj6g3v1742790,
Lj6g3v1886550, Lj6g3v1886560, Lj6g3v1934040, Lj6g3v2017530, Lj6g3v2218370, Lj6g3v2222130, Lj6g3v2256790, Lj6g3v2274800
